IMP biosynthesis via salvage pathway in Dethiosulfovibrio salsuginis

Class: Purine metabolism. Proteins placed by automatic annotation (unreviewed entries).

Sub-pathway: IMP from hypoxanthine
Step 1 of 1: hypoxanthine phosphoribosyltransferase (EC 2.4.2.8). Genes: SAMN06275492_101200 (A0A1X7I922)
  GMP + diphosphate = guanine + 5-phospho-alpha-D-ribose 1-diphosphate [RHEA:25424]
  IMP + diphosphate = hypoxanthine + 5-phospho-alpha-D-ribose 1-diphosphate [RHEA:17973]
